# Cationic antimicrobial peptide (CAMP) resistance - Niveispirillum cyanobacteriorum
KEGG pathway ncb01503
Organism: Niveispirillum cyanobacteriorum (Prokaryotes > Bacteria > Alphaproteobacteria > Niveispirillum)
Derived from the reference map by orthology, which does not show that the pathway is active here.
Class: Human Diseases > Drug resistance: antimicrobial

Interactions and regulation (reference wiring, genes placed by orthology):
Key: -> activation, -| inhibition, => induced expression, =| repressed expression, --- binding, -+- dissociation, ..> indirect effect, -/- lost interaction, ... state change.
C0V82_03665 [prtC]/C0V82_07445 [prtC] -| LL-37
C0V82_05255 [acrA] group (C0V82_05255 [acrA], C0V82_10610 [acrA], C0V82_16440 [acrA], C0V82_20905 [acrA], C0V82_23840 [acrA], C0V82_24955 [acrA]) --- C0V82_05250 [acrB] group (C0V82_05250 [acrB], C0V82_10605 [acrB], C0V82_16435 [acrB], C0V82_20900 [acrB], C0V82_23835 [acrB], C0V82_24960 [acrB])
the complex of C0V82_05255 [acrA] group + C0V82_05250 [acrB] group --- C0V82_04255 [tolC]
C0V82_06020 [lpxA] -> KDO2-lipid A

Genes:
C0V82_03665: hypothetical protein [K01406; EC 3.4.24.40]
C0V82_07445: hypothetical protein [K01406; EC 3.4.24.40]
C0V82_05040: N-acetylmuramoyl-L-alanine amidase [K01448; EC 3.5.1.28]
C0V82_05925: N-acetylmuramoyl-L-alanine amidase [K01448; EC 3.5.1.28]
C0V82_08085: serine protease [K04771; EC 3.4.21.107]
C0V82_10600: serine protease [K04771; EC 3.4.21.107]
C0V82_05255: efflux RND transporter periplasmic adaptor subunit [K03585]
C0V82_10610: efflux RND transporter periplasmic adaptor subunit [K03585]
C0V82_16440: efflux transporter periplasmic adaptor subunit [K03585]
C0V82_20905: efflux transporter periplasmic adaptor subunit [K03585]
C0V82_23840: hypothetical protein [K03585]
C0V82_24955: hypothetical protein [K03585]
C0V82_05250: multidrug transporter AcrB [K18138]
C0V82_10605: multidrug transporter AcrB [K18138]
C0V82_16435: hydrophobe/amphiphile efflux-1 family RND transporter [K18138]
C0V82_20900: ABC transporter permease [K18138]
C0V82_23835: multidrug transporter AcrB [K18138]
C0V82_24960: AcrB/AcrD/AcrF family protein [K18138]
C0V82_04255: hypothetical protein [K12340]
C0V82_06020: acyl-[acyl-carrier-protein]--UDP-N-acetylglucosamine O-acyltransferase [K00677; EC 2.3.1.129]
C0V82_24880: hypothetical protein [K14205; EC 2.3.2.3]
